LOC107786698 targets
Nicotiana tabacum, PlantRegMap

Genes with the motif in their promoter (1529):
LOC107796865, LOC107766464, LOC107807107, LOC107813750, LOC107761867, LOC107829970, LOC107829735, LOC107823486, LOC107761272, LOC107824095, LOC107818149, LOC107823942, LOC107812751, LOC107801858, LOC107808881, LOC107817605, LOC107781990, LOC107832167, LOC107832837, LOC107822195, LOC107799866, LOC107787009, LOC107762901, LOC107804300, LOC107828622,
LOC107821012, LOC107765494, LOC107780767, LOC107763559, LOC107774794, LOC107799735, LOC107803786, LOC107807214, LOC107820549, LOC107808783, LOC107809049, LOC107806016, LOC107831027, LOC107805923, LOC107795224, LOC107776640, LOC107831498, LOC107797348, LOC107826161, LOC107810984, LOC107830142, LOC107787468, LOC107769234, LOC107810376, LOC107804600,
LOC107792480, LOC107766369, LOC107826239, LOC107819927, LOC107762194, LOC107767998, LOC107782385, LOC107778714, LOC107777798, LOC107766563, LOC107770148, LOC107831738, LOC107784332, LOC107800360, LOC107769574, LOC107808687, LOC107777248, LOC107782684, LOC107784123, LOC107814577, LOC107829356, LOC107818909, LOC107818276, LOC107770650, LOC107791276,
LOC107814707, LOC107767222, LOC107796543, LOC107823065, LOC107768802, LOC107779017, LOC107773037, LOC107799513, LOC107812875, LOC107780729, LOC107827569, LOC107815539, LOC107830340, LOC107805544, LOC107792500, LOC107790976, LOC107823226, LOC107772406, LOC107769749, LOC107832181, LOC107827585, LOC107818977, LOC107820626, LOC107823775, LOC107771549,
LOC107812068, LOC107817848, LOC107803262, LOC107826861, LOC107788675, LOC107799277, LOC107823527, LOC107829857, LOC107783669, LOC107779884, LOC107795118, LOC107782088, LOC107785884, LOC107826814, LOC107771792, LOC107798106, LOC107823692, LOC107799843, LOC107769213, LOC107810393, LOC107777204, LOC107797237, LOC107787179, LOC107768598, LOC107787921,
LOC107813459, LOC107791551, LOC107822470, LOC107806325, LOC107759517, LOC107804873, orf197b, LOC107785798, LOC107811232, LOC107817873, LOC107786634, LOC107772616, LOC107793799, LOC107766649, LOC107827417, LOC107767758, LOC107805485, LOC107771260, LOC107798595, LOC107790064, LOC107759241, LOC107818243, LOC107769194, LOC107825504, LOC107761980,
LOC107759416, LOC107780645, LOC107821027, LOC107777004, LOC107794642, LOC107782754, LOC107781188, LOC107822716, LOC107793574, LOC107816465, LOC107826002, LOC107816439, LOC107768494, LOC107816678, LOC107832774, LOC107831294, LOC107831290, LOC107815336, LOC107771357, LOC107825532, LOC107805114, LOC107811939, LOC107789743, LOC107778552, LOC107809989,
LOC107817382, LOC107803378, LOC107789927, LOC107822111, LOC107819282, LOC107830290, LOC107801698, LOC107824835, LOC107804519, LOC107772030, LOC107797284, LOC107782653, LOC107805035, LOC107767209, LOC107777451, LOC107786867, LOC107819481, LOC107771125, LOC107804148, LOC107816865, LOC107808527, LOC107817197, LOC107783335, LOC107818150, LOC107781537,
LOC107820262, LOC107829288, LOC107762476, LOC107761749, LOC107760292, LOC107811203, LOC107779588, LOC107777694, LOC107821283, LOC107781631, LOC107824170, LOC107829475, LOC107766232, LOC107789062, LOC107805185, LOC107829967, LOC107759873, LOC107826656, LOC107803385, LOC107808843, orf102, LOC107805839, LOC107828381, LOC107762960, LOC107820582,
LOC107808696, LOC107794391, LOC107761626, LOC107762548, LOC107812009, LOC107776852, LOC107766670, LOC107806207, rpl16, LOC107815734, LOC107829081, LOC107800376, LOC107828844, LOC107764016, LOC107789109, LOC107760610, LOC107786584, LOC107778413, LOC107775507, LOC107808256, LOC107788045, LOC107787499, LOC107782075, LOC107799984, LOC107790579,
LOC107794453, LOC107769791, LOC107826415, LOC107772660, LOC107785315, LOC107788495, LOC107822060, LOC107787501, LOC107791662, LOC107823028, LOC107818620, LOC107812513, LOC107759984, LOC107769659, LOC107818489, LOC107762863, LOC107767703, LOC107784883, LOC107819843, LOC107762877, LOC107818715, LOC107815312, LOC107794655, LOC107762595, LOC107798351,
LOC107772048, LOC107819199, LOC107803470, LOC107804745, LOC107809137, LOC107810778, LOC107820094, LOC107776537, LOC107788616, LOC107819135, LOC107825543, LOC107818743, LOC107808192, LOC107785752, LOC107822980, LOC107772150, LOC107796531, LOC107777980, LOC107799070, LOC107808680, LOC107780623, LOC107781939, LOC107796806, LOC107789353, LOC107782822,
LOC107780055, LOC107805447, LOC107822819, LOC107785463, LOC107824509, LOC107815418, LOC107766490, LOC107795543, LOC107764001, LOC107828769, LOC107762820, LOC107817446, LOC107768826, LOC107825293, LOC107772126, LOC107811697, LOC107806608, LOC107765244, LOC107764022, LOC107809516, LOC107827068, LOC107762087, LOC107791680, LOC107788965, LOC107803887,
LOC107789700, LOC107793507, LOC107762308, LOC107813492, LOC107814276, LOC107801029, LOC107764745, LOC107762867, LOC107765657, LOC107831029, LOC107812507, LOC107766165, LOC107785984, LOC107764868, LOC107831708, LOC107765903, LOC107778042, LOC107795898, LOC107785639, LOC107771197, LOC107809310, LOC107804301, LOC107783040, LOC107831540, LOC107790437,
LOC107774426, LOC107819369, LOC107782117, LOC107783407, LOC107804348, LOC107827413, LOC107782406, LOC107798184, LOC107767973, LOC107769654, LOC107825593, LOC107822039, LOC107770800, LOC107824926, LOC107779287, LOC107801060, LOC107804652, LOC107770404, LOC107798487, LOC107762988, LOC107789597, LOC107785832, LOC107789805, LOC107793926, LOC107786581,
LOC107786922, LOC107823376, LOC107814010, LOC107791479, LOC107762827, LOC107800966, LOC107778893, LOC107824804, LOC107805810, LOC107807914, LOC107828611, LOC107771815, LOC107781641, TRNAS-GCU, LOC107793993, LOC107820770, LOC107786512, LOC107827255, LOC107798007, LOC107766495, LOC107827456, LOC107770405, LOC107815232, LOC107765391, LOC107832421,
LOC107769071, LOC107764957, LOC107832498, LOC107759983, orf197, LOC107766655, LOC107759396, LOC107824430, LOC107769404, LOC107811679, LOC107798825, LOC107765565, LOC107767451, LOC107787531, LOC107786481, LOC107798798, LOC107815807, LOC107825117, LOC107831987, LOC107821816, LOC107760595, LOC107800761, LOC107777261, LOC107811396, LOC107809120,
LOC107822871, LOC107813999, LOC107806236, LOC107784884, LOC107770224, LOC107767375, LOC107818991, LOC107791770, LOC107818619, LOC107766206, LOC107771063, LOC107794193, LOC107777678, LOC107806352, LOC107764124, LOC107829932, LOC107825480, LOC107770049, LOC107806821, LOC107796500, LOC107832535, LOC107792161, LOC107765698, LOC107772321, LOC107794046,
LOC107798987, LOC107761923, LOC107807286, LOC107794340, LOC107788914, LOC107830303, LOC107775588, LOC107811233, LOC107805364, LOC107789213, LOC107822785, LOC107784657, LOC107789894, LOC107820658, LOC107811691, LOC107759753, LOC107810727, LOC107802838, LOC107778211, LOC107782228, LOC107831470, LOC107784793, LOC107778620, LOC107800733, LOC107776491,
LOC107760245, LOC107816688, LOC107796878, LOC107812690, LOC107787165, LOC107825101, LOC107810801, LOC107779243, LOC107828243, LOC107793271, LOC107795642, LOC107762881, LOC107792636, LOC107812527, LOC107764534, LOC107827552, LOC107787456, LOC107821358, LOC107775825, LOC107764160, LOC107780677, LOC107808741, LOC107807158, LOC107818111, LOC107771097,
LOC107787938, LOC107769253, LOC107814726, LOC107784214, LOC107792555, LOC107818993, LOC107806142, LOC107793524, LOC107809851, LOC107777769, LOC107822595, LOC107808922, LOC107793146, LOC107789026, LOC107821169, LOC107762174, LOC107792604, LOC107765344, LOC107828151, LOC107797480, LOC107786294, LOC107779772, LOC107828980, LOC107795057, LOC107791987,
LOC107769113, LOC107809512, LOC107824880, LOC107761139, LOC107825153, LOC107829451, LOC107828301, LOC107808205, LOC107786279, LOC107796156, LOC107809282, LOC107790471, LOC107765723, LOC107763582, LOC107760843, LOC107780842, LOC107817426, LOC107794328, LOC107760054, LOC107797023, LOC107759853, LOC107825773, LOC107788816, LOC107801199, LOC107815353,
LOC107793431, LOC107810039, LOC107798635, LOC107801047, LOC107766809, LOC107762409, LOC107783516, LOC107830307, LOC107822616, LOC107794530, LOC107773899, LOC107813600, LOC107761869, LOC107762642, LOC107811033, LOC107818983, LOC107830793, LOC107812792, LOC107763730, LOC107800702, LOC107791682, LOC107827008, LOC107815728, LOC107788629, LOC107782380,
LOC107772135, LOC107765373, LOC107775176, LOC107829920, LOC107811823, LOC107785642, LOC107784197, LOC107802390, LOC107782612, LOC107811677, LOC107802061, LOC107830214, LOC107802533, LOC107806964, LOC107808816, LOC107784868, LOC107761333, LOC107813586, LOC107761975, LOC107832251, LOC107829217, LOC107793534, LOC107759239, LOC107789861, LOC107823258,
LOC107791183, LOC107778926, LOC107822011, LOC107794008, LOC107794387, LOC107783972, LOC107809726, LOC107765420, LOC107798245, LOC107807728, LOC107816949, LOC107815752, LOC107763233, LOC107765656, LOC107809091, LOC107802031, LOC107821119, LOC107759245, LOC107819021, LOC107800298, LOC107817096, LOC107799121, LOC107804864, LOC107829373, LOC107774438,
LOC107780647, LOC107807116, LOC107813045, LOC107817510, LOC107779515, LOC107824397, LOC107779475, LOC107812887, LOC107782140, LOC107772272, LOC107822309, LOC107828954, LOC107817789, LOC107775736, LOC107817202, LOC107807955, LOC107785046, LOC107765696, LOC107805668, LOC107771004, LOC107765105, LOC107791003, LOC107822329, LOC107814836, LOC107801080,
LOC107832489, LOC107765876, LOC107809736, LOC107815566, LOC107825606, LOC107810739, LOC107792258, LOC107783758, LOC107763199, LOC107803615, LOC107776365, LOC107760972, LOC107802761, LOC107824938, LOC107784707, LOC107822016, LOC107782078, LOC107784733, LOC107760762, LOC107803568, LOC107760496, LOC107827902, LOC107773641, LOC107822257, LOC107780869,
LOC107767560, TRNAY-GUA, LOC107821710, LOC107809271, LOC107772926, LOC107814034, LOC107821270, LOC107807968, LOC107760060, LOC107812667, LOC107776975, LOC107803009, LOC107807592, LOC107816965, LOC107830451, LOC107776399, LOC107823387, LOC107779339, LOC107771262, LOC107830681, LOC107787093, LOC107821206, LOC107790173, LOC107762919, LOC107829817,
LOC107816978, LOC107823076, LOC107801452, LOC107813566, LOC107772171, LOC107768804, LOC107798312, LOC107821112, LOC107816204, LOC107828322, LOC107768883, LOC107799294, LOC107775376, LOC107821487, LOC107770859, LOC107815602, LOC107781384, LOC107806347, LOC107809074, LOC107759149, LOC107822686, LOC107793171, LOC107814806, LOC107820116, LOC107773854,
LOC107808853, LOC107786513, LOC107795109, LOC107782555, LOC107807443, LOC107804929, LOC107814764, LOC107817759, LOC107793804, LOC107777396, LOC107817447, LOC107829009, LOC107769442, LOC107830047, LOC107802980, LOC107778953, LOC107770310, LOC107818518, LOC107815509, LOC107817929, LOC107791684, LOC107788477, LOC107765685, LOC107761948, LOC107797325,
LOC107775003, LOC107785347, LOC107831780, LOC107828099, LOC107771544, LOC107808730, LOC107808184, LOC107790374, LOC107794937, LOC107792631, LOC107797429, LOC107791789, LOC107772201, LOC107791128, LOC107825536, LOC107793680, LOC107804015, LOC107805981, LOC107832056, LOC107772033, LOC107770373, LOC107789324, LOC107805764, LOC107804171, LOC107784310,
LOC107775880, LOC107818658, LOC107801461, LOC107821102, LOC107814358, LOC107778171, LOC107814029, LOC107784470, LOC107765446, LOC107781436, LOC107764031, LOC107777951, LOC107796414, LOC107783185, LOC107784091, LOC107795639, LOC107808119, LOC107760377, LOC107779303, LOC107786296, LOC107765898, LOC107778992, LOC107789047, LOC107803501, LOC107779888,
LOC107822355, LOC107803837, LOC107802955, LOC107788953, LOC107783775, LOC107811174, LOC107790325, LOC107762044, LOC107761331, LOC107775715, LOC107797197, LOC107780004, LOC107763303, LOC107807662, LOC107791173, LOC107817307, LOC107818859, LOC107764546, LOC107766077, LOC107796346, LOC107798936, LOC107804724, LOC107796412, LOC107773087, LOC107832513,
LOC107805197, LOC107769999, LOC107765362, LOC107802883, LOC107823054, LOC107776343, LOC107800424, LOC107808968, LOC107810112, LOC107792918, LOC107824853, LOC107830638, LOC107829008, LOC107819472, LOC107781558, LOC107803222, LOC107767197, LOC107811676, LOC107792831, LOC107771462, LOC107760329, LOC107771723, LOC107789935, LOC107790107, LOC107830540,
LOC107807621, LOC107807425, LOC107763513, LOC107806172, LOC107772238, LOC107776908, LOC107763498, LOC107824527, LOC107828781, LOC107762237, LOC107776949, LOC107765366, LOC107764768, LOC107763062, LOC107778562, LOC107792467, LOC107807066, LOC107797203, LOC107822905, LOC107820405, LOC107786258, LOC107806768, LOC107815104, LOC107782750, LOC107785660,
LOC107804803, LOC107788736, LOC107814191, LOC107799287, LOC107796077, LOC107788501, LOC107786229, LOC107769540, LOC107803210, LOC107800307, LOC107811518, LOC107831060, LOC107796438, LOC107823115, LOC107774180, LOC107807028, LOC107762057, LOC107794163, LOC107817348, LOC107772379, LOC107829234, LOC107802013, LOC107825688, LOC107810836, LOC107824767,
LOC107781882, LOC107821404, LOC107771196, LOC107770192, LOC107773805, LOC107832708, LOC107813730, LOC107809223, LOC107801918, LOC107822024, LOC107759599, LOC107791144, LOC107774407, LOC107761885, LOC107783311, LOC107827386, LOC107803205, LOC107767359, LOC107827672, LOC107794411, LOC107830633, LOC107779582, LOC107818095, LOC107823458, LOC107790630,
LOC107807183, LOC107774341, LOC107785125, LOC107761390, LOC107761096, LOC107771355, LOC107766695, LOC107804215, LOC107792320, LOC107803284, LOC107813996, LOC107817612, LOC107820487, LOC107795844, LOC107771513, LOC107808374, LOC107802065, LOC107829428, LOC107779491, LOC107782464, LOC107825228, LOC107795336, LOC107817515, LOC107759334, LOC107805832,
LOC107821979, LOC107814526, LOC107807723, LOC107792425, LOC107800619, LOC107807077, LOC107776475, LOC107827488, LOC107828512, LOC107830477, LOC107804972, LOC107782076, LOC107800229, LOC107807305, LOC107801575, LOC107805134, LOC107778456, LOC107784988, LOC107826660, LOC107821388, LOC107803862, LOC107812431, LOC107774998, LOC107800242, LOC107804036,
LOC107811994, LOC107779643, LOC107787163, LOC107787420, LOC107798871, LOC107797101, LOC107829240, LOC107814821, LOC107780628, LOC107767144, LOC107816105, LOC107802127, LOC107759792, LOC107829693, LOC107786681, LOC107793905, LOC107767373, LOC107798669, LOC107796441, LOC107794280, LOC107779490, LOC107764581, cox3, LOC107791171, LOC107789152,
LOC107816744, LOC107823768, LOC107779422, LOC107760373, LOC107766438, LOC107827700, LOC107786649, LOC107786761, LOC107770397, LOC107831648, LOC107816143, LOC107798612, LOC107772149, LOC107759501, LOC107821218, LOC107800771, LOC107811737, LOC107764146, LOC107810546, LOC107795603, LOC107828669, LOC107785103, LOC107832816, LOC107794258, LOC107823272,
LOC107795436, LOC107774156, LOC107800887, LOC107786459, LOC107795376, LOC107823729, LOC107810047, LOC107765728, LOC107819885, LOC107803535, LOC107796741, LOC107787530, LOC107801057, LOC107824178, TRNAG-GCC, LOC107811321, LOC107809506, LOC107799619, LOC107768232, LOC107766801, LOC107813779, LOC107807679, LOC107823601, LOC107791379, LOC107809832,
LOC107774099, LOC107788511, LOC107780232, LOC107815179, LOC107781442, LOC107797680, LOC107765899, LOC107790677, LOC107802992, LOC107832790, LOC107807254, LOC107828156, LOC107803691, LOC107821288, LOC107816211, LOC107790872, LOC107820517, LOC107802448, LOC107803455, LOC107814287, LOC107769346, LOC107765706, LOC107816586, LOC107810110, LOC107771066,
LOC107774003, LOC107816647, LOC107808836, LOC107792679, LOC107784811, LOC107775541, LOC107776992, LOC107760226, LOC107813327, LOC107777478, LOC107812892, LOC107802545, LOC107775144, LOC107790119, LOC107786939, LOC107779953, LOC107798583, LOC107765810, LOC107767145, LOC107830114, LOC107817481, LOC107801359, LOC107772911, LOC107777725, LOC107813314,
LOC107809996, LOC107807379, LOC107802126, LOC107829414, LOC107820612, LOC107822098, LOC107772727, LOC107782039, LOC107768832, LOC107766620, LOC107772556, LOC107767774, LOC107772043, LOC107768039, LOC107828985, LOC107766172, LOC107800519, LOC107800458, LOC107809527, LOC107816210, LOC107761581, LOC107787390, LOC107832091, LOC107779574, LOC107825229,
LOC107801859, LOC107823877, LOC107793350, cox1, LOC107813483, LOC107795743, LOC107787913, LOC107784723, LOC107781049, LOC107823280, LOC107823649, LOC107767372, LOC107797524, LOC107775441, LOC107762208, LOC107794115, LOC107788662, LOC107823005, LOC107805524, LOC107822755, LOC107790466, LOC107823032, LOC107831677, LOC107783943, LOC107793929,
LOC107772204, LOC107774189, LOC107812938, LOC107766567, LOC107771413, LOC107824552, LOC107819761, LOC107760055, LOC107783887, LOC107801750, LOC107831305, LOC107759656, LOC107781623, LOC107791896, LOC107814676, LOC107805657, LOC107764035, LOC107794759, LOC107813457, LOC107764559, LOC107813099, LOC107778750, LOC107823960, LOC107792448, LOC107769920,
LOC107804488, LOC107776936, LOC107788333, LOC107759553, LOC107782848, LOC107820359, LOC107759540, LOC107802436, LOC107820018, LOC107796757, LOC107801059, LOC107813146, LOC107761553, LOC107832780, LOC107831921, LOC107762067, LOC107791438, LOC107801504, LOC107775182, LOC107811417, LOC107828015, LOC107801470, LOC107770225, LOC107818685, LOC107812899,
LOC107763462, LOC107810205, LOC107792059, LOC107795882, LOC107793794, LOC107808454, LOC107785208, LOC107792932, LOC107776726, LOC107814646, LOC107767422, LOC107765071, LOC107763997, LOC107762360, LOC107766566, LOC107773234, LOC107768644, LOC107818253, LOC107799025, LOC107810031, LOC107761601, LOC107780163, LOC107831280, LOC107776021, LOC107812131,
LOC107797571, LOC107827747, LOC107799614, LOC107777978, LOC107814911, LOC107798862, LOC107807065, LOC107759522, LOC107765631, LOC107783491, LOC107766506, LOC107758923, LOC107773740, LOC107798294, LOC107816670, LOC107779213, LOC107806196, LOC107791629, LOC107806763, LOC107811114, LOC107831604, LOC107767545, LOC107796623, LOC107770870, LOC107802590,
LOC107792305, LOC107827517, LOC107803858, TRNAV-UAC, TRNAT-AGU, LOC107765499, LOC107793115, LOC107805724, LOC107796710, LOC107824536, LOC107816184, LOC107826919, LOC107789178, LOC107787714, LOC107785411, LOC107830374, LOC107809940, LOC107788796, LOC107771277, LOC107799211, LOC107808673, LOC107785583, LOC107771192, LOC107827249, LOC107823362,
LOC107771910, LOC107815759, LOC107811918, LOC107811230, LOC107790074, LOC107779578, LOC107761326, LOC107812828, LOC107779368, LOC107788366, LOC107769903, LOC107764594, LOC107801678, LOC107771912, LOC107790862, LOC107829089, LOC107783609, LOC107769066, LOC107803812, LOC107790080, LOC107809455, LOC107809044, LOC107794568, LOC107806785, LOC107823717,
LOC107779027, LOC107765897, LOC107828510, LOC107764314, LOC107766561, LOC107831320, LOC107819203, LOC107781689, LOC107780509, LOC107826285, LOC107832033, LOC107805905, LOC107830735, LOC107793438, LOC107813801, LOC107812472, LOC107793374, LOC107763969, LOC107762701, LOC107775861, LOC107800589, LOC107826926, LOC107806624, LOC107823371, LOC107797919,
LOC107783553, LOC107761721, LOC107811722, LOC107819378, LOC107793733, LOC107773227, LOC107811735, LOC107802834, LOC107792715, LOC107824303, LOC107786508, LOC107792666, LOC107794510, LOC107781813, LOC107773572, LOC107780135, LOC107771717, LOC107831838, LOC107783841, LOC107762063, LOC107830844, LOC107819136, LOC107777975, LOC107823562, LOC107788805,
LOC107773909, LOC107818291, LOC107815044, LOC107821037, LOC107822693, LOC107793780, LOC107793960, LOC107782681, LOC107785420, LOC107790798, LOC107830679, LOC107776394, LOC107815366, LOC107764002, LOC107795058, LOC107816530, nad2, LOC107809053, LOC107793181, LOC107800081, LOC107797305, LOC107825563, LOC107792307, LOC107797529, LOC107771877,
LOC107820613, LOC107817917, LOC107774086, LOC107811322, LOC107762086, LOC107769475, LOC107776781, LOC107801746, LOC107828640, LOC107816417, LOC107770016, LOC107783371, LOC107827241, LOC107759576, TRNAV-CAC, LOC107776020, LOC107781053, LOC107771243, LOC107775950, LOC107794277, LOC107776885, LOC107761921, LOC107819039, LOC107827755, LOC107783578,
LOC107760136, LOC107814948, LOC107768312, LOC107803781, LOC107807431, LOC107804839, LOC107784002, LOC107811989, LOC107823180, LOC107826845, LOC107788276, LOC107818208, LOC107795208, LOC107775567, LOC107809757, LOC107827045, LOC107761609, LOC107821772, LOC107789371, LOC107759670, LOC107812528, TRNAK-UUU, LOC107816653, LOC107788631, LOC107825751,
LOC107818950, LOC107764258, LOC107793215, LOC107797302, LOC107812531, LOC107804533, LOC107796303, LOC107791402, LOC107816403, LOC107827369, LOC107829068, LOC107812906, LOC107825870, LOC107786327, LOC107821975, LOC107809660, LOC107824772, LOC107771006, LOC107777181, LOC107811416, LOC107785359, LOC107824328, LOC107809047, LOC107827819, LOC107819717,
LOC107772107, LOC107828122, LOC107799395, LOC107784121, LOC107828283, LOC107825171, LOC107822685, LOC107765811, LOC107777232, LOC107786995, LOC107767590, LOC107772187, LOC107821029, LOC107774404, LOC107813630, LOC107799658, LOC107830169, LOC107765218, LOC107766802, LOC107827206, orf142, LOC107832261, LOC107768398, LOC107820367, LOC107796289,
LOC107830321, LOC107804961, LOC107817384, LOC107779020, LOC107766947, TRNAN-GUU, LOC107795031, LOC107830817, LOC107770226, LOC107805667, LOC107794190, LOC107794639, LOC107779432, LOC107765382, LOC107782671, LOC107759891, LOC107803386, LOC107783184, LOC107780356, LOC107827844, LOC107819291, LOC107807226, LOC107769130, LOC107777929, LOC107813486,
LOC107767435, LOC107800724, LOC107809721, LOC107815755, LOC107766763, LOC107832836, LOC107797841, LOC107778901, LOC107761421, LOC107778116, LOC107764249, LOC107783562, LOC107789300, LOC107777848, LOC107763799, LOC107767615, LOC107778601, LOC107772931, LOC107815335, LOC107781793, LOC107827802, LOC107782348, LOC107767581, LOC107780308, LOC107779919,
LOC107830097, LOC107800024, LOC107827374, LOC107786556
